Organism: Pseudoselenomonas caprae. Proteins placed by automatic annotation (unreviewed entries).

Sub-pathway: UDP-alpha-D-glucuronate from UDP-alpha-D-glucose
Step 1 of 1: UDP-glucose 6-dehydrogenase (EC 1.1.1.22). Genes: FZ041_10435 (A0A5D6WJZ1), FZ041_04415 (A0A5D6WRK8)
  UDP-alpha-D-glucose + 2 NAD(+) + H2O = UDP-alpha-D-glucuronate + 2 NADH + 3 H(+) [RHEA:23596]

Pathway: UDP-alpha-D-glucuronate biosynthesis (nucleotide-sugar biosynthesis) in Pseudoselenomonas caprae.
